Lelliottia_amnigena_S20_bc20_testmultiplegenomes (TheMEMOLab/SalmonMicrobialGenomeAtlas_SMGA): Sulfur metabolism
Organism: Lelliottia amnigena
4 reactions and 14 genes.
The model file names no subsystems; reactions are grouped by the subsystem or pathway that their identifiers have in BiGG, VMH, KEGG or MetaCyc, so a group may be only a fragment of its pathway.

- Thiosulfate + Hydrogen cyanide <-> H+ + Sulfite + Thiocyanate in the cytosol. thiosulfate cyanide sulfurtranserase (EC 2.8.1.1), encoded by (Lelliottia_amnigena_S20_bc20__testmultiplegenomes.RAST.CDS.7099 or Lelliottia_amnigena_S20_bc20__testmultiplegenomes.RAST.CDS.7097 or Lelliottia_amnigena_S20_bc20__testmultiplegenomes.RAST.CDS.7098) or Lelliottia_amnigena_S20_bc20__testmultiplegenomes.RAST.CDS.3702.
- 3 H+ + 3 NADPH + Sulfite -> 3 H2O + 3 NADP+ + Hydrogen sulfide in the cytosol. hydrogen sulfide NADP plus oxidoreductase (EC 1.8.1.2, 1.8.2.2), encoded by (Lelliottia_amnigena_S20_bc20__testmultiplegenomes.RAST.CDS.2648 or Lelliottia_amnigena_S20_bc20__testmultiplegenomes.RAST.CDS.2650 or Lelliottia_amnigena_S20_bc20__testmultiplegenomes.RAST.CDS.2649) and (Lelliottia_amnigena_S20_bc20__testmultiplegenomes.RAST.CDS.2647 or Lelliottia_amnigena_S20_bc20__testmultiplegenomes.RAST.CDS.2646).
- 3'-Phosphoadenylyl sulfate + Reduced thioredoxin -> H+ + Adenosine 3',5'-bisphosphate + Sulfite + Oxidized thioredoxin in the cytosol. adenosine 3 5 bisphosphate sulfite oxidized thioredoxin oxidoreductase 3 phosphoadenosine 5 phosphosulfate forming (EC 1.8.4.8), encoded by (Lelliottia_amnigena_S20_bc20__testmultiplegenomes.RAST.CDS.2644 or Lelliottia_amnigena_S20_bc20__testmultiplegenomes.RAST.CDS.2645) or Lelliottia_amnigena_S20_bc20__testmultiplegenomes.RAST.CDS.4067.
- O2 + Reduced FMN + Methanesulfonate -> H2O + H+ + FMN + Sulfite + Formaldehyde in the cytosol. FMNH2 dependent monooxygenase methanesulfonate (EC 1.14.14.34), encoded by Lelliottia_amnigena_S20_bc20__testmultiplegenomes.RAST.CDS.7565 or Lelliottia_amnigena_S20_bc20__testmultiplegenomes.RAST.CDS.7564.

Genes: Lelliottia_amnigena_S20_bc20__testmultiplegenomes.RAST.CDS.2648, Lelliottia_amnigena_S20_bc20__testmultiplegenomes.RAST.CDS.2650, Lelliottia_amnigena_S20_bc20__testmultiplegenomes.RAST.CDS.2649, Lelliottia_amnigena_S20_bc20__testmultiplegenomes.RAST.CDS.2647, Lelliottia_amnigena_S20_bc20__testmultiplegenomes.RAST.CDS.2646, Lelliottia_amnigena_S20_bc20__testmultiplegenomes.RAST.CDS.7099, Lelliottia_amnigena_S20_bc20__testmultiplegenomes.RAST.CDS.7097, Lelliottia_amnigena_S20_bc20__testmultiplegenomes.RAST.CDS.7098, Lelliottia_amnigena_S20_bc20__testmultiplegenomes.RAST.CDS.3702, Lelliottia_amnigena_S20_bc20__testmultiplegenomes.RAST.CDS.2644, Lelliottia_amnigena_S20_bc20__testmultiplegenomes.RAST.CDS.2645, Lelliottia_amnigena_S20_bc20__testmultiplegenomes.RAST.CDS.4067, Lelliottia_amnigena_S20_bc20__testmultiplegenomes.RAST.CDS.7565, Lelliottia_amnigena_S20_bc20__testmultiplegenomes.RAST.CDS.7564